Glycine, serine, alanine, and threonine metabolism in Alistipes onderdonkii ERR2230089
Subsystem of AGORA2 Alistipes onderdonkii ERR2230089, a genome-scale metabolic model of Alistipes onderdonkii ERR2230089, version 2.01. It holds 15 reactions and 18 genes.

- L-aspartate + ATP -> 4-Phospho-L-aspartate + ADP in the cytosol. aspartate kinase, irreversible, encoded by ERR2230089.contigs.RAST.CDS.2400.
- L-Aspartate 4-semialdehyde + NADP+ + phosphate <-> 4-Phospho-L-aspartate + H+ + NADPH in the cytosol. aspartate-semialdehyde dehydrogenase (EC 1.2.1.11), encoded by ERR2230089.contigs.RAST.CDS.2389.
- L-homoserine + NAD+ <-> L-Aspartate 4-semialdehyde + H+ + NADH in the cytosol. homoserine dehydrogenase (NADH) (EC 1.1.1.3), encoded by ERR2230089.contigs.RAST.CDS.2128.
- L-homoserine + NADP+ <-> L-Aspartate 4-semialdehyde + H+ + NADPH in the cytosol. homoserine dehydrogenase (NADPH) (EC 1.1.1.3), encoded by ERR2230089.contigs.RAST.CDS.2128.
- ATP + L-homoserine -> ADP + H+ + O-phosphonato-L-homoserine(2-) in the cytosol. homoserine kinase (EC 2.7.1.39), encoded by ERR2230089.contigs.RAST.CDS.274.
- H2O + O-phosphonato-L-homoserine(2-) -> phosphate + L-threonine in the cytosol. Threonine Synthase (EC 4.2.3.1), encoded by ERR2230089.contigs.RAST.CDS.275 or ERR2230089.contigs.RAST.CDS.1936.
- NAD+ + L-threonine -> L-2-amino-3-oxobutanoic acid + H+ + NADH in the cytosol. L-threonine dehydrogenase (EC 1.1.1.103), encoded by ERR2230089.contigs.RAST.CDS.2561.
- Acetyl-CoA + Glycine <-> L-2-amino-3-oxobutanoic acid + CoA in the cytosol. glycine C-acetyltransferase (EC 2.3.1.29), encoded by ERR2230089.contigs.RAST.CDS.2626 or ERR2230089.contigs.RAST.CDS.852.
- 3-Phospho-D-glycerate + NAD+ <-> 3-phosphonatooxypyruvate(3-) + H+ + NADH in the cytosol. 3-Phospho-D-glycerateNAD+ 2-oxidoreductase (EC 1.1.1.95), encoded by ERR2230089.contigs.RAST.CDS.2160 or ERR2230089.contigs.RAST.CDS.677.
- 3-phosphonatooxypyruvate(3-) + L-glutamate -> 2-Oxoglutarate + O-Phospho-L-serine in the cytosol. Phosphoserine Transaminase (EC 2.6.1.52), encoded by ERR2230089.contigs.RAST.CDS.2161.
- H2O + O-Phospho-L-serine -> phosphate + L-serine in the cytosol. Phosphoserine Phosphatase (L-Serine) (EC 3.1.3.3), encoded by ERR2230089.contigs.RAST.CDS.2223.
- L-serine + 5,6,7,8-Tetrahydrofolate <-> Glycine + H2O + 5,10-Methylenetetrahydrofolate in the cytosol. Glycine Hydroxymethyltransferase, Reversible (EC 2.1.2.1), encoded by ERR2230089.contigs.RAST.CDS.1987.
- Glycine + H+ + Lipoylprotein -> S-Aminomethyldihydrolipoylprotein + CO2 in the cytosol. glycine-cleavage complex (EC 1.4.4.2), encoded by ERR2230089.contigs.RAST.CDS.2495.
- S-Aminomethyldihydrolipoylprotein + 5,6,7,8-Tetrahydrofolate -> Dihydrolipolprotein + 5,10-Methylenetetrahydrofolate + Ammonium in the cytosol. glycine cleavage complex (EC 2.1.2.10), encoded by ERR2230089.contigs.RAST.CDS.2407 and ERR2230089.contigs.RAST.CDS.2660.
- Dihydrolipolprotein + NAD+ -> H+ + Lipoylprotein + NADH in the cytosol. glycine-cleavage complex (EC 1.8.1.4), encoded by ERR2230089.contigs.RAST.CDS.2173 or (ERR2230089.contigs.RAST.CDS.2495 and ERR2230089.contigs.RAST.CDS.2407) or unknown genes and ERR2230089.contigs.RAST.CDS.2407).